Pathway: Terpenoid backbone biosynthesis - Microbacterium resistens
KEGG pathway mrn00900
Organism: Microbacterium resistens (Prokaryotes > Bacteria > Actinomycetota > Microbacterium)
The steps and any description are KEGG's general ones. This genome's genes are matched to them by orthology.
Class: Metabolism > Metabolism of terpenoids and polyketides

[C5 isoprenoid biosynthesis, non-mevalonate pathway (module M00096, partly present)]
Step 1: D-Glyceraldehyde 3-phosphate + Pyruvate <=> 1-Deoxy-D-xylulose 5-phosphate. Pyruvate + D-Glyceraldehyde 3-phosphate <=> 1-Deoxy-D-xylulose 5-phosphate + CO2 (R05636, EC 2.2.1.7). Catalysed by 1-deoxy-D-xylulose-5-phosphate synthase: dxs (K8F61_04685).
Step 2: 1-Deoxy-D-xylulose 5-phosphate => 2-C-Methyl-D-erythritol 4-phosphate. 2-C-Methyl-D-erythritol 4-phosphate + NADP+ <=> 1-Deoxy-D-xylulose 5-phosphate + NADPH + H+ (R05688, EC 1.1.1.267). Catalysed by 1-deoxy-D-xylulose-5-phosphate reductoisomerase: dxr (K8F61_07250).
Step 3: 2-C-Methyl-D-erythritol 4-phosphate => 4-(Cytidine 5'-diphospho)-2-C-methyl-D-erythritol. 2-C-Methyl-D-erythritol 4-phosphate + CTP <=> 4-(Cytidine 5'-diphospho)-2-C-methyl-D-erythritol + Diphosphate (R05633, EC 2.7.7.60). Catalysed by 2-C-methyl-D-erythritol 4-phosphate cytidylyltransferase / 2-C-methyl-D-erythritol 2,4-cyclodiphosphate synthase: ispD (K8F61_18850).
Step 4: 4-(Cytidine 5'-diphospho)-2-C-methyl-D-erythritol => 2-Phospho-4-(cytidine 5'-diphospho)-2-C-methyl-D-erythritol. 4-(Cytidine 5'-diphospho)-2-C-methyl-D-erythritol + ATP <=> 2-Phospho-4-(cytidine 5'-diphospho)-2-C-methyl-D-erythritol + ADP (R05634, EC 2.7.1.148). Catalysed by 4-diphosphocytidyl-2-C-methyl-D-erythritol kinase: K8F61_00590.
Step 5: 2-Phospho-4-(cytidine 5'-diphospho)-2-C-methyl-D-erythritol => 2-C-Methyl-D-erythritol 2,4-cyclodiphosphate. 2-Phospho-4-(cytidine 5'-diphospho)-2-C-methyl-D-erythritol <=> 2-C-Methyl-D-erythritol 2,4-cyclodiphosphate + CMP (R05637, EC 4.6.1.12). Catalysed by 2-C-methyl-D-erythritol 4-phosphate cytidylyltransferase / 2-C-methyl-D-erythritol 2,4-cyclodiphosphate synthase: ispD.
Step 6: 2-C-Methyl-D-erythritol 2,4-cyclodiphosphate => 1-Hydroxy-2-methyl-2-butenyl 4-diphosphate. 2-C-Methyl-D-erythritol 2,4-cyclodiphosphate + 2 Reduced ferredoxin <=> 1-Hydroxy-2-methyl-2-butenyl 4-diphosphate + H2O + 2 Oxidized ferredoxin (R08689, EC 1.17.7.1). Catalysed by (E)-4-hydroxy-3-methylbut-2-enyl-diphosphate synthase: ispG (K8F61_07205). Alternatively: 1-Hydroxy-2-methyl-2-butenyl 4-diphosphate + H2O + Oxidized flavodoxin <=> 2-C-Methyl-D-erythritol 2,4-cyclodiphosphate + Reduced flavodoxin (R10859, EC 1.17.7.3). Catalysed by (E)-4-hydroxy-3-methylbut-2-enyl-diphosphate synthase: ispG.
Step 7: 1-Hydroxy-2-methyl-2-butenyl 4-diphosphate => Isopentenyl diphosphate. 1-Hydroxy-2-methyl-2-butenyl 4-diphosphate + 2 Reduced ferredoxin + 2 H+ <=> Isopentenyl diphosphate + 2 Oxidized ferredoxin + H2O (R05884, EC 1.17.7.4). Catalysed by 4-hydroxy-3-methylbut-2-en-1-yl diphosphate reductase: K8F61_01030.
Step 8: Isopentenyl diphosphate <=> Dimethylallyl diphosphate. Reaction R01123. No gene is listed for this step.

[C10-C20 isoprenoid biosynthesis, bacteria (module M00364, partly present)]
Step 1: Dimethylallyl diphosphate + Isopentenyl diphosphate => Geranyl diphosphate. Dimethylallyl diphosphate + Isopentenyl diphosphate <=> Diphosphate + Geranyl diphosphate (R01658, EC 2.5.1.1). Catalysed by geranylgeranyl diphosphate synthase, type I: K8F61_02435.
Step 2: Geranyl diphosphate + Isopentenyl diphosphate => trans,trans-Farnesyl diphosphate. Geranyl diphosphate + Isopentenyl diphosphate <=> Diphosphate + trans,trans-Farnesyl diphosphate (R02003, EC 2.5.1.10). Catalysed by geranylgeranyl diphosphate synthase, type I: K8F61_02435.
Step 3: trans,trans-Farnesyl diphosphate + Isopentenyl diphosphate => Geranylgeranyl diphosphate. trans,trans-Farnesyl diphosphate + Isopentenyl diphosphate <=> Diphosphate + Geranylgeranyl diphosphate (R02061, EC 2.5.1.29). Catalysed by geranylgeranyl diphosphate synthase, type I: K8F61_02435.

[Further reactions]
- Acetyl-CoA <=> Acetoacetyl-CoA. 2 Acetyl-CoA <=> CoA + Acetoacetyl-CoA (R00238, EC 2.3.1.9). Catalysed by acetyl-CoA C-acetyltransferase: K8F61_06670, K8F61_15865.
- trans-Anhydromevalonate 5-phosphate => Isopentenyl phosphate. trans-Anhydromevalonate 5-phosphate <=> Isopentenyl phosphate + CO2 (R12895, EC 4.1.1.126). Catalysed by flavin prenyltransferase: K8F61_12715.
- Geranyl diphosphate + Isopentenyl diphosphate => 2-cis,6-trans-Farnesyl diphosphate. Geranyl diphosphate + Isopentenyl diphosphate <=> 2-cis,6-trans-Farnesyl diphosphate + Diphosphate (R08528, EC 2.5.1.68). Catalysed by short-chain Z-isoprenyl diphosphate synthase: K8F61_00975.
- 1-Hydroxy-2-methyl-2-butenyl 4-diphosphate => Dimethylallyl diphosphate. Dimethylallyl diphosphate + 2 Oxidized ferredoxin + H2O <=> 1-Hydroxy-2-methyl-2-butenyl 4-diphosphate + 2 Reduced ferredoxin + 2 H+ (R08210, EC 1.17.7.4). Catalysed by 4-hydroxy-3-methylbut-2-en-1-yl diphosphate reductase: K8F61_01030.
- trans,trans-Farnesyl diphosphate => di-trans,poly-cis-Undecaprenyl diphosphate. trans,trans-Farnesyl diphosphate + 8 Isopentenyl diphosphate <=> di-trans,poly-cis-Undecaprenyl diphosphate + 8 Diphosphate (R06447, EC 2.5.1.31). Catalysed by undecaprenyl diphosphate synthase: K8F61_03510.
